Cell wall biosynthesis in Lactobacillus delbrueckii subsp lactis DSM 20072
Subsystem of AGORA2 Lactobacillus delbrueckii subsp lactis DSM 20072, a genome-scale metabolic model of Lactobacillus delbrueckii subsp lactis DSM 20072, version 2.01. It holds 70 reactions and 26 genes.
Reactions are grouped by the subsystem they have in other AGORA2 strains.

reaction | equation | compartment | EC | gene rule | PMID
AGM3PA: N-Acetyl-D-glucosamine(anhydrous)N-Acetylmuramyl-tripeptide amidase | N-Acetyl-D-glucosamine(anhydrous)N-Acetylmuramyl-tripeptide + H2O -> L-alanine-D-glutamate-meso-2,6-diaminoheptanedioate + N-Acetyl-D-glucosamine(anhydrous)N-Acetylmuramic acid | cytoplasm | - | HMPREF5505_RS07245 | -
AGM4PA: N-Acetyl-D-glucosamine(anhydrous)N-Acetylmuramyl-tetrapeptide amidase | N-Acetyl-D-glucosamine(anhydrous)N-Acetylmuramyl-tetrapeptide + H2O -> L-alanine-D-glutamate-meso-2,6-diaminoheptanedioate-D-alanine + N-Acetyl-D-glucosamine(anhydrous)N-Acetylmuramic acid | cytoplasm | - | HMPREF5505_RS07245 | -
ALAGLUE: L-alanyl-gamma-glutamate epimerase | L-alanine-D-glutamate <-> L-alanine-L-glutamate | cytoplasm | 5.1.1.20 | HMPREF5505_RS03105 | -
AM3PA: anhydrous-N-Acetylmuramyl-tripeptide amidase | 1,6-anhydrous-N-Acetylmuramyl-tripeptide + H2O -> L-alanine-D-glutamate-meso-2,6-diaminoheptanedioate + 1,6-anhydrous-N-Acetylmuramate | cytoplasm | - | HMPREF5505_RS07245 | -
AM4PA: anhydrous-N-Acetylmuramyl-tetrapeptide amidase | 1,6-anhydrous-N-Acetylmuramyl-tetrapeptide + H2O -> L-alanine-D-glutamate-meso-2,6-diaminoheptanedioate-D-alanine + 1,6-anhydrous-N-Acetylmuramate | cytoplasm | - | HMPREF5505_RS07245 | -
CDPGLYCGPT: CDP-glycerol polyglycerophosphate glycerophosphotransferase | N-Acetyl-beta-D-mannosaminyl-1,4-N-acetyl-D- glucosaminyldiphosphoundecaprenol + 45 CDPglycerol <-> 45 CMP + 45 H+ + Prenol-45n teichoic acid | cytoplasm | - | HMPREF5505_RS07185 and HMPREF5505_RS07185 | -
ALAPGPL: D-alanine-polyphosphoribitol ligase | 45 D-alanine + 45 ATP + Prenol-45n teichoic acid -> 45 AMP + 45 H2O + 45 Diphosphate + Prenol-45n teichoic acid-alanine substituted | cytoplasm | - | HMPREF5505_RS05615 and HMPREF5505_RS05625 and HMPREF5505_RS05610 | -
TECAAE: Teichoic acid D-alanine substituted export | Peptidoglycan polymer (n-1 subunits) + Prenol-45n teichoic acid-alanine substituted <-> glycerol teichoic acid (n=45), linked, D-ala substituted + Undecaprenyl phosphate | cytoplasm | - | - | -
ACGAMT: UDP-N-acetylglucosamine:undecaprenylphosphate N-acetylglucosamine -1-phosphate transferase | UDP-N-acetyl-alpha-D-glucosamine(2-) + Undecaprenyl phosphate -> UMP + Undecaprenyl diphospho N-acetyl-glucosamine | cytoplasm | 2.7.8.33 | HMPREF5505_RS07905 | -
TECA4S: Minor teichoic acid synthesis (n=30) | H2O + 30 UDP-N-acetyl-D-galactosamine(2-) + 30 UDPglucose <-> minor teichoic acid (acetylgalactosamine glucose phosphate, n=30) + 30 UDP + 30 UMP | cytoplasm | - | - | -
PAPPT2: phospho-N-acetylmuramoyl-pentapeptide-transferase (gamma-glutamate) | UDP-N-acetylmuramoyl-L-alanyl-gamma-D-glutamyl-L-lysyl-D-alanyl-D-alanine + Undecaprenyl phosphate -> Undecaprenyl-diphospho-N-acetylmuramoyl-L-alanyl-gamma-D-glutamyl-L-lysyl-D-alanyl-D-alanine + UMP | cytoplasm | 2.7.8.13 | HMPREF5505_RS08530 | -
UAGPT2: UDP-N-acetylglucosamine-N-acetylmuramyl-(pentapeptide)pyrophosphoryl-undecaprenol N-acetylglucosamine transferase | Undecaprenyl-diphospho-N-acetylmuramoyl-L-alanyl-gamma-D-glutamyl-L-lysyl-D-alanyl-D-alanine + UDP-N-acetyl-alpha-D-glucosamine(2-) -> H+ + Undecaprenyl-diphospho-N-acetylmuramoyl-(N-acetylglucosamine)-L-alanyl-gamma-D-glutamyl-L-lysyl-D-alanyl-D-alanine + UDP | cytoplasm | 2.4.1.227 | HMPREF5505_RS08540 | -
GLNSP2: glutamine synthetase (uaaGgla) | ATP + Ammonium + Undecaprenyl-diphospho-N-acetylmuramoyl-(N-acetylglucosamine)-L-alanyl-gamma-D-glutamyl-L-lysyl-D-alanyl-D-alanine -> ADP + H+ + phosphate + Undecaprenyl-diphospho-N-acetylmuramoyl-(N-acetylglucosamine)-L-alanyl-D-isoglutaminyl-L-lysyl-D-alanyl-D-alanine | cytoplasm | 6.3.1.2 | HMPREF5505_RS02040 | -
PAPPT3: phospho-N-acetylmuramoyl-pentapeptide-transferase (meso-2,6-diaminopimelate) | Undecaprenyl phosphate + UDP-N-acetylmuramoyl-L-alanyl-D-glutamyl-meso-2,6-diaminopimeloyl-D-alanyl-D-alanine -> Undecaprenyl-diphospho-N-acetylmuramoyl-L-alanyl-D-glutamyl-meso-2,6-diaminopimeloyl-D-alanyl-D-alanine + UMP | cytoplasm | 2.7.8.13 | HMPREF5505_RS08530 | -
UAGPT3: UDP-N-acetylglucosamine-N-acetylmuramyl-(pentapeptide)pyrophosphoryl-undecaprenol N-acetylglucosamine transferase | UDP-N-acetyl-alpha-D-glucosamine(2-) + Undecaprenyl-diphospho-N-acetylmuramoyl-L-alanyl-D-glutamyl-meso-2,6-diaminopimeloyl-D-alanyl-D-alanine -> H+ + Undecaprenyl-diphospho-N-acetylmuramoyl-(N-acetylglucosamine)-L-ala-D-glu-meso-2,6-diaminopimeloyl-D-ala-D-ala + UDP | cytoplasm | 2.4.1.227 | HMPREF5505_RS08540 | -
GLNSP3: glutamine synthetase (uaagmda) | ATP + Ammonium + Undecaprenyl-diphospho-N-acetylmuramoyl-(N-acetylglucosamine)-L-ala-D-glu-meso-2,6-diaminopimeloyl-D-ala-D-ala -> ADP + H+ + phosphate + Undecaprenyl-diphospho-N-acetylmuramoyl-(N-acetylglucosamine)-L-alanyl-D-glutaminyl-meso-2,6-diaminopimeloyl-D-alanyl-D-alanine | cytoplasm | 6.3.1.2 | HMPREF5505_RS02040 | -
PEPGLY: Peptidoglycan subunit synthesis | Peptidoglycan polymer (n-1 subunits) + H+ + Undecaprenyl-diphospho-N-acetylmuramoyl-(N-acetylglucosamine)-L-ala-D-glu-meso-2,6-diaminopimeloyl-D-ala-D-ala -> Peptidoglycan polymer (n subunits) + CO2 + Undecaprenyl diphosphate | cytoplasm | - | HMPREF5505_RS02310 or HMPREF5505_RS00335 | -
UDCPDP: undecaprenyl-diphosphatase | H2O + Undecaprenyl diphosphate -> H+ + phosphate + Undecaprenyl phosphate | cytoplasm | 3.6.1.27 | HMPREF5505_RS07835 | -
TECAGE: Teichoic acid glucose substituted export | Peptidoglycan polymer (n-1 subunits) + Prenol-45n teichoic acid-glucose substituted <-> glycerol teichoic acid (n=45), linked, glucose substituted + Undecaprenyl phosphate | cytoplasm | - | - | -
TECAUE: Teichoic acid unsubstituted export | Peptidoglycan polymer (n-1 subunits) + Prenol-45n teichoic acid <-> glycerol teichoic acid (n=45), linked, unsubstituted + Undecaprenyl phosphate | cytoplasm | - | - | -
PGPGT: Polyglycerol-phosphate alpha-glucosyltransferase | Prenol-45n teichoic acid + 45 UDPglucose <-> 45 H+ + Prenol-45n teichoic acid-glucose substituted + 45 UDP | cytoplasm | - | HMPREF5505_RS07200 | -
G1PACT: glucosamine-1-phosphate N-acetyltransferase | Acetyl-CoA + D-Glucosamine 1-phosphate -> N-Acetyl-D-glucosamine 1-phosphate + CoA + H+ | cytoplasm | 2.3.1.157 | HMPREF5505_RS06730 and HMPREF5505_RS06730 | -
GLNSP1: glutamine synthetase (uaaAgld) | ATP + Ammonium + Undecaprenyl-diphospho-N-acetylmuramoyl-(N-acetylglucosamine)-L-alanyl-D-glutamyl-L-lysyl-D-alanyl-D-alanine -> ADP + H+ + phosphate + Undecaprenyl-diphospho-N-acetylmuramoyl-(N-acetylglucosamine)-L-alanyl-D-glutaminyl-L-lysyl-D-alanyl-D-alanine | cytoplasm | 6.3.1.2 | HMPREF5505_RS02040 | -
MDDCP1: murein D,D-carboxypeptidase (murein5px4p) (periplasm) | H2O + two disacharide linked murein units, pentapeptide crosslinked tetrapeptide (A2pm->D-ala) (middle of chain) <-> D-alanine + two disacharide linked murein units, tetrapeptide corsslinked tetrapeptide (A2pm->D-ala) (middle of chain) | cytoplasm | - | HMPREF5505_RS02360 or HMPREF5505_RS02350 or HMPREF5505_RS02325 | -
MDDCP4: murein D,D-carboxypeptidase (murein5p4p) (periplasm) | H2O + two linked disacharide pentapeptide and tetrapeptide murein units (uncrosslinked, middle of chain) <-> D-alanine + two linked disacharide tetrapeptide murein units (uncrosslinked, middle of chain) | cytoplasm | - | HMPREF5505_RS02360 or HMPREF5505_RS02325 or HMPREF5505_RS02350 | -
TECA3S140: Myristoyl-lipoteichoic acid synthesis n=24 unlinked D-alanine substituted | 24 D-alanine + 24 ATP + Myristoyllipoteichoic acid (n=24), linked, unsubstituted -> 24 AMP + 24 H2O + Myristoyllipoteichoic acid (n=24), linked, D-alanine substituted + 24 Diphosphate | cytoplasm | - | HMPREF5505_RS05625 | -
TECA3S160: Palmitoyl-lipoteichoic acid synthesis n=24 unlinked D-alanine substituted | 24 D-alanine + 24 ATP + Palmitoyllipoteichoic acid (n=24), linked, unsubstituted -> 24 AMP + 24 H2O + Palmitoyllipoteichoic acid (n=24), linked, D-alanine substituted + 24 Diphosphate | cytoplasm | - | HMPREF5505_RS05625 | -
TECA3S180: Stearoyl-lipoteichoic acid synthesis n=24 unlinked D-alanine substituted | 24 D-alanine + 24 ATP + Stearoyllipoteichoic acid (n=24), linked, unsubstituted -> 24 AMP + 24 H2O + 24 Diphosphate + Stearoyllipoteichoic acid (n=24), linked, D-alanine substituted | cytoplasm | - | HMPREF5505_RS05625 | -
TECA3SAI15: Anteisopentadecanoyl-lipoteichoic acid synthesis n=24 unlinked D-alanine substituted | Anteisopentadecanoyllipoteichoic acid (n=24), linked, unsubstituted + 24 D-alanine + 24 ATP -> Anteisopentadecanoyllipoteichoic acid (n=24), linked, D-alanine substituted + 24 AMP + 24 H2O + 24 Diphosphate | cytoplasm | - | HMPREF5505_RS05625 | -
TECA3SAI17: Anteisoheptadecanoyl-lipoteichoic acid synthesis n=24 unlinked D-alanine substituted | Anteisoheptadecanoyllipoteichoic acid (n=24), linked, unsubstituted + 24 D-alanine + 24 ATP -> Anteisoheptadecanoyllipoteichoic acid (n=24), linked, D-alanine substituted + 24 AMP + 24 H2O + 24 Diphosphate | cytoplasm | - | HMPREF5505_RS05625 | -
TECA3SI14: Isotetradecanoyl-lipoteichoic acid synthesis n=24 unlinked D-alanine substituted | 24 D-alanine + 24 ATP + Isotetradecanoyllipoteichoic acid (n=24), linked, unsubstituted -> 24 AMP + 24 H2O + Isotetradecanoyllipoteichoic acid (n=24), linked, D-alanine substituted + 24 Diphosphate | cytoplasm | - | HMPREF5505_RS05625 | -
TECA3SI15: Isopentadecanoyl-lipoteichoic acid synthesis n=24 unlinked D-alanine substituted | 24 D-alanine + 24 ATP + Isopentadecanoyllipoteichoic acid (n=24), linked, unsubstituted -> 24 AMP + 24 H2O + Isopentadecanoyllipoteichoic acid (n=24), linked, D-alanine substituted + 24 Diphosphate | cytoplasm | - | HMPREF5505_RS05625 | -
TECA3SI16: Isohexadecanoyl-lipoteichoic acid synthesis n=24 unlinked D-alanine substituted | 24 D-alanine + 24 ATP + Isohexadecanoyllipoteichoic acid (n=24), linked, unsubstituted -> 24 AMP + 24 H2O + Isohexadecanoyllipoteichoic acid (n=24), linked, D-alanine substituted + 24 Diphosphate | cytoplasm | - | HMPREF5505_RS05625 | -
TECA3SI17: Isoheptadecanoyl-lipoteichoic acid synthesis n=24 unlinked D-alanine substituted | 24 D-alanine + 24 ATP + Isoheptadecanoyllipoteichoic acid (n=24), linked, unsubstituted -> 24 AMP + 24 H2O + Isoheptadecanoyllipoteichoic acid (n=24), linked, D-alanine substituted + 24 Diphosphate | cytoplasm | - | HMPREF5505_RS05625 | -
MDDEP1: murein D,D-endopeptidase (murein4px4p) (periplasm) | H2O + two disacharide linked murein units, tetrapeptide corsslinked tetrapeptide (A2pm->D-ala) (middle of chain) <-> two linked disacharide tetrapeptide murein units (uncrosslinked, middle of chain) | cytoplasm | - | HMPREF5505_RS02360 or HMPREF5505_RS02350 or HMPREF5505_RS02325 | -
MDDEP4: murein D,D-endopeptidase (murein4px4px4p) (periplasm) | H2O + three disacharide linked murein units (tetrapeptide crosslinked tetrapeptide (A2pm->D-ala) & tetrapeptide corsslinked tetrapepti... <Preview truncated at 128 characters> <-> three disacharide linked murein units (tetrapeptide crosslinked tetrapeptide (A2pm->D-ala), one uncrosslinked tetrapaptide) (mid... <Preview truncated at 128 characters> | cytoplasm | - | HMPREF5505_RS02360 or HMPREF5505_RS02325 or HMPREF5505_RS02350 | -
PGAMT: phosphoglucosamine mutase | D-Glucosamine 1-phosphate <-> D-Glucosamine 6-phosphate | cytoplasm | 5.4.2.10 | HMPREF5505_RS08135 | -
SGAT: Stearoyl-glycerol-3-phosphate O-acyltransferase | Glycerol 3-phosphate + Stearoyl-CoA (n-C18:0CoA) -> 1-octadecanoyl-sn-glycerol 3-phosphate + CoA | cytoplasm | - | - | -
SUDPMGT: Stearoyl-UDP-glucosyltransferase monoglucosyl | 1,2-Diacyl-sn-glycerol (dioctadecanoyl, n-C18:0) + UDPglucose -> H+ + Monoglucosyl-1,2 distearoylglycerol + UDP | cytoplasm | - | - | -
SUDPDGT: Stearoyl-UDP-glucosyltransferase diglucosyl | Monoglucosyl-1,2 distearoylglycerol + UDPglucose -> Diglucosyl-1,2 distearoylglycerol + H+ + UDP | cytoplasm | - | - | -
TECA1S180: stearoyl-lipoteichoic acid synthesis (n=24), linked, unsubstituted | 24 CDPglycerol + Diglucosyl-1,2 distearoylglycerol <-> 24 CMP + 24 H+ + Stearoyllipoteichoic acid (n=24), linked, unsubstituted | cytoplasm | 2.7.8.12 | HMPREF5505_RS07185 | -
TECA2S180: Stearoyl-lipoteichoic acsd synthesis n=24 linked glucose substituted | Stearoyllipoteichoic acid (n=24), linked, unsubstituted + 24 UDPglucose <-> 24 H+ + Stearoyllipoteichoic acid (n=24), linked, glucose substituted + 24 UDP | cytoplasm | - | HMPREF5505_RS07200 | -
TECA5S180: stearoyl-lipoteichoic acid synthesis (n=24), linked, N-acetylglucosamine substituted | Stearoyllipoteichoic acid (n=24), linked, unsubstituted + 24 UDP-N-acetyl-alpha-D-glucosamine(2-) <-> 24 H+ + Stearoyllipoteichoic acid (n=24), linked, N-acetyl-D-glucosamine + 24 UDP | cytoplasm | 2.7.8.- | HMPREF5505_RS07905 | -
TDPDRE: DTDP-4-Dehydrorhamnose 3, 5-Epimerase | dTDP-4-dehydro-6-deoxy-alpha-D-glucose(2-) -> dTDP-4-dehydro-6-deoxy-L-mannose(2-) | cytoplasm | 5.1.3.13 | HMPREF5505_RS04210 | -
TDPDRR2: dTDP-6-deoxy-L-mannose:NADP+ 4-oxidoreductase | GDP-L-rhamnose + NADP+ <-> GDP-4-oxo-L-rhamnose + H+ + NADPH | cytoplasm | - | HMPREF5505_RS04205 | -
TECA1S140: myristoyl-lipoteichoic acid synthesis (n=24), linked, unsubstituted | 24 CDPglycerol + Diglucosyl-1,2 dimyristoylglycerol <-> 24 CMP + 24 H+ + Myristoyllipoteichoic acid (n=24), linked, unsubstituted | cytoplasm | 2.7.8.12 | HMPREF5505_RS07185 | -
TECA2S140: Myristoyl-lipoteichoic acid synthesis n=24 linked glucose substituted | Myristoyllipoteichoic acid (n=24), linked, unsubstituted + 24 UDPglucose <-> 24 H+ + Myristoyllipoteichoic acid (n=24), linked, glucose substituted + 24 UDP | cytoplasm | - | HMPREF5505_RS07200 | -
TECA5S140: myristoyl-lipoteichoic acid synthesis (n=24), linked, N-acetylglucosamine substituted | Myristoyllipoteichoic acid (n=24), linked, unsubstituted + 24 UDP-N-acetyl-alpha-D-glucosamine(2-) <-> 24 H+ + Myristoyllipoteichoic acid (n=24), linked, N-acetyl-D-glucosamine + 24 UDP | cytoplasm | 2.7.8.- | HMPREF5505_RS07905 | -
TECA1S160: palmitoyl-lipoteichoic acid synthesis (n=24), linked, unsubstituted | 24 CDPglycerol + Diglucosyl-1,2 dipalmitoylglycerol <-> 24 CMP + 24 H+ + Palmitoyllipoteichoic acid (n=24), linked, unsubstituted | cytoplasm | 2.7.8.12 | HMPREF5505_RS07185 | -
TECA2S160: Palmitoyl-lipoteichoic acid synthesis n=24 linked glucose substituted | Palmitoyllipoteichoic acid (n=24), linked, unsubstituted + 24 UDPglucose <-> 24 H+ + Palmitoyllipoteichoic acid (n=24), linked, glucose substituted + 24 UDP | cytoplasm | - | HMPREF5505_RS07200 | -
TECA5S160: palmitoyl-lipoteichoic acid synthesis (n=24), linked, N-acetylglucosamine substituted | Palmitoyllipoteichoic acid (n=24), linked, unsubstituted + 24 UDP-N-acetyl-alpha-D-glucosamine(2-) <-> 24 H+ + Palmitoyllipoteichoic acid (n=24), linked, N-acetyl-D-glucosamine + 24 UDP | cytoplasm | 2.7.8.- | HMPREF5505_RS07905 | -
TECA1SAI15: anteisopentadecanoyl-lipoteichoic acid synthesis (n=24), linked, unsubstituted | 24 CDPglycerol + Diglucosyl-1,2 dianteisopentadecanoylglycerol <-> Anteisopentadecanoyllipoteichoic acid (n=24), linked, unsubstituted + 24 CMP + 24 H+ | cytoplasm | 2.7.8.12 | HMPREF5505_RS07185 | -
TECA5SAI15: anteisopentadecanoyl-lipoteichoic acid synthesis (n=24), linked, N-acetylglucosamine substituted | Anteisopentadecanoyllipoteichoic acid (n=24), linked, unsubstituted + 24 UDP-N-acetyl-alpha-D-glucosamine(2-) <-> Anteisopentadecanoyllipoteichoic acid (n=24), linked, N-acetyl-D-glucosamine + 24 H+ + 24 UDP | cytoplasm | 2.7.8.- | HMPREF5505_RS07905 | -
TECA1SAI17: anteisoheptadecanoyl-lipoteichoic acid synthesis (n=24), linked, unsubstituted | 24 CDPglycerol + Diglucosyl-1,2 dianteisoheptadecanoylglycerol <-> Anteisoheptadecanoyllipoteichoic acid (n=24), linked, unsubstituted + 24 CMP + 24 H+ | cytoplasm | 2.7.8.12 | HMPREF5505_RS07185 | -
TECA1SI14: isotetradecanoyl-lipoteichoic acid synthesis (n=24), linked, unsubstituted | 24 CDPglycerol + Diglucosyl-1,2 diisotetradecanoylglycerol <-> 24 CMP + 24 H+ + Isotetradecanoyllipoteichoic acid (n=24), linked, unsubstituted | cytoplasm | 2.7.8.12 | HMPREF5505_RS07185 | -
TECA2SI14: Isotetradecanoyl-lipoteichoic acid synthesis n=24 linked glucose substituted | Isotetradecanoyllipoteichoic acid (n=24), linked, unsubstituted + 24 UDPglucose <-> 24 H+ + Isotetradecanoyllipoteichoic acid (n=24), linked, glucose substituted + 24 UDP | cytoplasm | - | HMPREF5505_RS07200 | -
TECA5SI14: isotetradecanoyl-lipoteichoic acid synthesis (n=24), linked, N-acetylglucosamine substituted | Isotetradecanoyllipoteichoic acid (n=24), linked, unsubstituted + 24 UDP-N-acetyl-alpha-D-glucosamine(2-) <-> 24 H+ + Isotetradecanoyllipoteichoic acid (n=24), linked, N-acetyl-D-glucosamine + 24 UDP | cytoplasm | 2.7.8.- | HMPREF5505_RS07905 | -
TECA1SI15: isopentadecanoyl-lipoteichoic acid synthesis (n=24), linked, unsubstituted | 24 CDPglycerol + Diglucosyl-1,2 diisopentadecanoylglycerol <-> 24 CMP + 24 H+ + Isopentadecanoyllipoteichoic acid (n=24), linked, unsubstituted | cytoplasm | 2.7.8.12 | HMPREF5505_RS07185 | -
TECA5SI15: isopentadecanoyl-lipoteichoic acid synthesis (n=24), linked, N-acetylglucosamine substituted | Isopentadecanoyllipoteichoic acid (n=24), linked, unsubstituted + 24 UDP-N-acetyl-alpha-D-glucosamine(2-) <-> 24 H+ + Isopentadecanoyllipoteichoic acid (n=24), linked, N-acetyl-D-glucosamine + 24 UDP | cytoplasm | 2.7.8.- | HMPREF5505_RS07905 | -
TECA1SI16: isohexadecanoyl-lipoteichoic acid synthesis (n=24), linked, unsubstituted | 24 CDPglycerol + Diglucosyl-1,2 diisohexadecanoylglycerol <-> 24 CMP + 24 H+ + Isohexadecanoyllipoteichoic acid (n=24), linked, unsubstituted | cytoplasm | 2.7.8.12 | HMPREF5505_RS07185 | -
TECA2SI16: Isohexadecanoyl-lipoteichoic acid synthesis n=24 linked glucose substituted | Isohexadecanoyllipoteichoic acid (n=24), linked, unsubstituted + 24 UDPglucose <-> 24 H+ + Isohexadecanoyllipoteichoic acid (n=24), linked, glucose substituted + 24 UDP | cytoplasm | - | HMPREF5505_RS07200 | -
TECA5SI16: isohexadecanoyl-lipoteichoic acid synthesis (n=24), linked, N-acetylglucosamine substituted | Isohexadecanoyllipoteichoic acid (n=24), linked, unsubstituted + 24 UDP-N-acetyl-alpha-D-glucosamine(2-) <-> 24 H+ + Isohexadecanoyllipoteichoic acid (n=24), linked, N-acetyl-D-glucosamine + 24 UDP | cytoplasm | 2.7.8.- | HMPREF5505_RS07905 | -
TECA1SI17: isoheptadecanoyl-lipoteichoic acid synthesis (n=24), linked, unsubstituted | 24 CDPglycerol + Diglucosyl-1,2 diisoheptadecanoylglycerol <-> 24 CMP + 24 H+ + Isoheptadecanoyllipoteichoic acid (n=24), linked, unsubstituted | cytoplasm | 2.7.8.12 | HMPREF5505_RS07185 | -
UAAGLAA: UDP-N-acetylmuramoyl-L-alanyl-D-glutamyl-L-lysine:alanyl-D-alanine | D-Alanyl-D-alanine + ATP + UDP-N-acetylmuramoyl-L-alanyl-gamma-D-glutamyl-L-lysine <-> ADP + H+ + phosphate + UDP-N-acetylmuramoyl-L-alanyl-gamma-D-glutamyl-L-lysyl-D-alanyl-D-alanine | cytoplasm | - | HMPREF5505_RS06775 | -
UAPGR: UDP-N-acetylenolpyruvoylglucosamine reductase | H+ + NADPH + UDP-N-acetyl-3-O-(1-carboxyvinyl)-D-glucosamine -> NADP+ + UDP-N-acetylmuramate | cytoplasm | 1.1.1.158 | HMPREF5505_RS08100 | -
UAMAS: UDP-N-acetylmuramoyl-L-alanine synthetase | L-alanine + ATP + UDP-N-acetylmuramate -> ADP + H+ + phosphate + UDP-N-acetylmuramoyl-L-alanine | cytoplasm | 6.3.2.8 | HMPREF5505_RS09415 | -
UAMAGS: UDP-N-acetylmuramoyl-L-alanyl-D-glutamate synthetase | ATP + D-Glutamate + UDP-N-acetylmuramoyl-L-alanine -> ADP + H+ + phosphate + UDP-N-acetylmuramoyl-L-alanyl-D-glutamate | cytoplasm | 6.3.2.9 | HMPREF5505_RS08535 | -
AMAGLL: UDP-N-acetylmuramoyl-L-alanyl-D-glutamate:L-lysine ligase | ATP + L-lysine + UDP-N-acetylmuramoyl-L-alanyl-D-glutamate <-> ADP + H+ + phosphate + UDP-N-acetylmuramoyl-L-alanyl-alpha-D-glutamyl-L-lysine | cytoplasm | - | HMPREF5505_RS06070 | -
UAAGDS: UDP-N-acetylmuramoyl-L-alanyl-D-glutamyl-meso-2,6-diaminopimelate synthetase | meso-2,6-Diaminoheptanedioate + ATP + UDP-N-acetylmuramoyl-L-alanyl-D-glutamate -> ADP + H+ + phosphate + UDP-N-acetylmuramoyl-L-alanyl-D-gamma-glutamyl-meso-2,6-diaminopimelate | cytoplasm | 6.3.2.13 | - | -
UGMDDS: UDP-N-acetylmuramoyl-L-alanyl-D-glutamyl-meso-2,6-diaminopimeloyl-D-alanyl-D-alanine synthetase | D-Alanyl-D-alanine + ATP + UDP-N-acetylmuramoyl-L-alanyl-D-gamma-glutamyl-meso-2,6-diaminopimelate -> ADP + H+ + phosphate + UDP-N-acetylmuramoyl-L-alanyl-D-glutamyl-meso-2,6-diaminopimeloyl-D-alanyl-D-alanine | cytoplasm | 6.3.2.15 | HMPREF5505_RS06775 | -

Genes: HMPREF5505_RS07905, HMPREF5505_RS07245, HMPREF5505_RS03105, HMPREF5505_RS05615, HMPREF5505_RS05625, HMPREF5505_RS05610, HMPREF5505_RS06070, HMPREF5505_RS07185, HMPREF5505_RS06730, HMPREF5505_RS02040, HMPREF5505_RS02360, HMPREF5505_RS02350, HMPREF5505_RS02325, HMPREF5505_RS08530, HMPREF5505_RS02310, HMPREF5505_RS00335, HMPREF5505_RS08135, HMPREF5505_RS07200, HMPREF5505_RS04210, HMPREF5505_RS04205, HMPREF5505_RS06775, HMPREF5505_RS08540, HMPREF5505_RS08535, HMPREF5505_RS09415, HMPREF5505_RS08100, HMPREF5505_RS07835